Organism: Cucumis sativus. PlantSEED functional roles with their genes and reactions; genes were assigned by protein similarity to curated Arabidopsis enzymes.

Endo-1,4-beta-xylanase A precursor (EC 3.2.1.8)
  genes: Cucsa.169000.1, Cucsa.143690.1, Cucsa.353160.1
  1-4-beta-Xylan <=> 1-4-D-xylooligosaccharides
Beta-xylosidase (EC 3.2.1.37)
  genes: Cucsa.345770.1, Cucsa.325260.1
  H2O + 1-4-D-xylooligosaccharides <=> beta-D-Xylose

PlantSEED subsystem: Xylan degradation.
Class: Cell wall
MetaCyc pathways covered: (1,4)-β-D-xylan degradation